Organism: Porcisia hertigi. Proteins placed by automatic annotation (unreviewed entries).

Sub-pathway: lanosterol from farnesyl diphosphate
Step 1 of 3: squalene synthase (EC 2.5.1.21). Genes: JKF63_04001 (A0A836L7I8)
  2 (2E,6E)-farnesyl diphosphate + NADH + H(+) = squalene + 2 diphosphate + NAD(+) [RHEA:32299]
  2 (2E,6E)-farnesyl diphosphate + NADPH + H(+) = squalene + 2 diphosphate + NADP(+) [RHEA:32295]
Step 2 of 3: squalene monooxygenase (EC 1.14.14.17). Genes: JKF63_06354 (A0A836IHJ0)
  squalene + reduced [NADPH--hemoprotein reductase] + O2 = (S)-2,3-epoxysqualene + oxidized [NADPH--hemoprotein reductase] + H2O + H(+) [RHEA:25282]

Pathway: lanosterol biosynthesis (terpene metabolism) in Porcisia hertigi.
